A KEGG organism pathway
Organism: Devosia neptuniae (Prokaryotes > Bacteria > Alphaproteobacteria > Devosia)
Projected from a reference pathway through KEGG orthologs, so not all of it need apply to this organism.

Reaction sequence 1:
1. 3-Phospho-D-glycerate => 3-Phosphonooxypyruvate. 3-Phospho-D-glycerate + NAD+ <=> 3-Phosphonooxypyruvate + NADH + H+ (R01513, EC 1.1.1.95). Catalysed by D-3-phosphoglycerate dehydrogenase / 2-oxoglutarate reductase: serA (N8A98_13100).
2. 3-Phosphonooxypyruvate => O-Phospho-L-serine. O-Phospho-L-serine + 2-Oxoglutarate <=> 3-Phosphonooxypyruvate + L-Glutamate (R04173, EC 2.6.1.52). Catalysed by phosphoserine aminotransferase: N8A98_13095.
3. O-Phospho-L-serine => L-Serine. O-Phospho-L-serine + H2O <=> L-Serine + Orthophosphate (R00582, EC 3.1.3.3). Catalysed by phosphoserine phosphatase: serB (N8A98_16200).

Reaction sequence 2 (genes listed for only part of it):
1. Formaldehyde => Glycerone. Reaction R01440. No gene is listed for this step.
2. Glycerone => Glycerone phosphate. Reaction R01011. No gene is listed for this step.
3. Glycerone phosphate <=> D-Fructose 1,6-bisphosphate. D-Fructose 1,6-bisphosphate <=> Glycerone phosphate + D-Glyceraldehyde 3-phosphate (R01068, EC 4.1.2.13). Catalysed by fructose-bisphosphate aldolase, class I: N8A98_12605; fructose-bisphosphate aldolase, class II: fba (N8A98_01265).
4. D-Fructose 1,6-bisphosphate => D-Fructose 6-phosphate. D-Fructose 1,6-bisphosphate + H2O <=> D-Fructose 6-phosphate + Orthophosphate (R00762, EC 3.1.3.11). Catalysed by fructose-1,6-bisphosphatase I: N8A98_01220, N8A98_23010; fructose-1,6-bisphosphatase II / sedoheptulose-1,7-bisphosphatase: glpX (N8A98_21420).

Further reactions:
  Glycine => L-Serine. 5,10-Methylenetetrahydrofolate + Glycine + H2O <=> Tetrahydrofolate + L-Serine (R00945, EC 2.1.2.1). Catalysed by glycine hydroxymethyltransferase: N8A98_21710.
  D-Glycerate => 2-Phospho-D-glycerate. D-Glycerate + ATP <=> 2-Phospho-D-glycerate + ADP (R08572, EC 2.7.1.165). Catalysed by glycerate 2-kinase: N8A98_07645.
  2-Phospho-D-glycerate <=> Phosphoenolpyruvate. 2-Phospho-D-glycerate <=> Phosphoenolpyruvate + H2O (R00658, EC 4.2.1.11). Catalysed by enolase 1/2/3: eno (N8A98_20085).
  Oxaloacetate => (S)-Malate. (S)-Malate + NAD+ <=> Oxaloacetate + NADH + H+ (R00342, EC 1.1.1.37). Catalysed by malate dehydrogenase: mdh (N8A98_13715).
  Acetate <=> Acetyl-CoA. ATP + Acetate + CoA <=> AMP + Diphosphate + Acetyl-CoA (R00235, EC 6.2.1.1). Catalysed by acetyl-CoA synthetase: acs (N8A98_16550).
  Coenzyme F420-0 => Coenzyme F420-1. Coenzyme F420-0 + GTP + L-Glutamate <=> Coenzyme F420-1 + GDP + Orthophosphate (R09399, EC 6.3.2.31). Catalysed by dehydro coenzyme F420 reductase / coenzyme F420-0:L-glutamate ligase / coenzyme F420-1:gamma-L-glutamate ligase: cofE (N8A98_18065).
  Coenzyme F420-1 => Coenzyme F420. Coenzyme F420-1 + GTP + L-Glutamate <=> Coenzyme F420 + GDP + Orthophosphate (R09400, EC 6.3.2.34). Catalysed by dehydro coenzyme F420 reductase / coenzyme F420-0:L-glutamate ligase / coenzyme F420-1:gamma-L-glutamate ligase: cofE.
  (2R)-3-Sulfolactate => 3-Sulfopyruvate. (2R)-3-Sulfolactate + NAD+ <=> 3-Sulfopyruvate + NADH + H+ (R07136, EC 1.1.1.37). Catalysed by malate dehydrogenase: mdh.
  L-Serine => 5,10-Methylenetetrahydromethanopterin. L-Serine + 5,6,7,8-Tetrahydromethanopterin <=> 5,10-Methylenetetrahydromethanopterin + Glycine + H2O (R09099, EC 2.1.2.1). Catalysed by glycine hydroxymethyltransferase: N8A98_21710.
  2-Phospho-D-glycerate <=> 3-Phospho-D-glycerate (R01518, EC 5.4.2.11). Catalysed by 2,3-bisphosphoglycerate-dependent phosphoglycerate mutase: N8A98_09390.
  Dehydro coenzyme F420-0 => Coenzyme F420-0. Coenzyme F420-0 + FMN <=> Dehydro coenzyme F420-0 + Reduced FMN (R12720, EC 1.3.8.17). Catalysed by dehydro coenzyme F420 reductase / coenzyme F420-0:L-glutamate ligase / coenzyme F420-1:gamma-L-glutamate ligase: cofE.
  Methylamine => Formaldehyde. Methylamine + H2O + 2 Amicyanin <=> Formaldehyde + Ammonia + 2 Reduced amicyanin + 2 H+ (R00606, EC 1.4.9.1). Catalysed by methylamine dehydrogenase light chain: N8A98_21260.
  S-(Hydroxymethyl)glutathione => S-Formylglutathione. S-(Hydroxymethyl)glutathione + NAD+ <=> S-Formylglutathione + NADH + H+ (R06983, EC 1.1.1.284). Catalysed by S-(hydroxymethyl)glutathione dehydrogenase / alcohol dehydrogenase: N8A98_17690.

Compounds on the reference map, across all species:
CO2; Pyruvate; Acetyl-CoA; Acetate; Oxaloacetate; Glycine; Glyoxylate; Formate; L-Serine; Formaldehyde; Phosphoenolpyruvate; L-Tyrosine; D-Fructose 6-phosphate; Tetrahydrofolate; Glycerone phosphate; D-Glyceraldehyde 3-phosphate; Methanol; 5,10-Methylenetetrahydrofolate; (S)-Malate; Hydroxypyruvate; Glycerone; 3-Phospho-D-glycerate; D-Ribulose 5-phosphate; Methylamine; Acetyl phosphate; D-Xylulose 5-phosphate; CO; D-Glycerate; 2-Oxoadipate; D-Fructose 1,6-bisphosphate; Tyramine; Dimethylamine; Trimethylamine; Sulfoacetaldehyde; 2-Phospho-D-glycerate; Methanofuran; Coenzyme F420; Formylmethanofuran; O-Phospho-L-serine; S-Formylglutathione; N-Methyl-L-glutamate; Reduced coenzyme F420; Trimethylamine N-oxide; 5,6,7,8-Tetrahydromethanopterin; 5-Formyl-5,6,7,8-tetrahydromethanopterin; Methane; 3-Phosphonooxypyruvate; Coenzyme M; 2-(Methylthio)ethanesulfonate; 5,10-Methenyltetrahydromethanopterin; L-Malyl-CoA; 5,10-Methylenetetrahydromethanopterin; 5-Methyl-5,6,7,8-tetrahydromethanopterin; Coenzyme B; 5-Amino-6-(1-D-ribitylamino)uracil; Coenzyme M 7-mercaptoheptanoylthreonine-phosphate heterodisulfide; 3-Sulfopyruvate; D-arabino-Hex-3-ulose 6-phosphate; (2R)-O-Phospho-3-sulfolactate; (2R)-3-Sulfolactate; S-(Hydroxymethyl)glutathione; (R)-(Homo)2-citrate; 2-Oxopimelate; 2-Oxosuberate; 7-Oxoheptanoic acid; 7-Mercaptoheptanoic acid; 7-Mercaptoheptanoylthreonine; (-)-threo-Iso(homo)2-citrate; (R)-(Homo)3-citrate; (-)-threo-Iso(homo)3-citrate; 5-Methyl-H4SPT; Tetrahydrosarcinapterin; Coenzyme F420-3; Coenzyme F420-1; Coenzyme F420-0; 7,8-Didemethyl-8-hydroxy-5-deazariboflavin; (2S)-Lactyl-2-diphospho-5'-guanosine; (2S)-2-Phospholactate; cis-(Homo)2-aconitate; cis-(Homo)3-aconitate; gamma-Glutamyltyramine; (5-Formylfuran-3-yl)methyl phosphate; [5-(Aminomethyl)furan-3-yl]methyl phosphate; [5-(Aminomethyl)furan-3-yl]methyl diphosphate; (4-{4-[2-(gamma-L-Glutamylamino)ethyl]phenoxymethyl}furan-2-yl)methanamine; 5-Amino-5-(4-hydroxybenzyl)-6-(D-ribitylimino)-5,6-dihydrouracil; Dehydro coenzyme F420-0; Enolpyruvoyl-2-diphospho-5'-guanosine

Name of this pathway: Methane metabolism - Devosia neptuniae
KEGG pathway dnp00680
Class: Metabolism > Energy metabolism

Methane is metabolized principally by methanotrophs and methanogens in the global carbon cycle. Methanotrophs consume methane as the only source of carbon, while methanogens produce methane as a metabolic byproduct. Methylotrophs, which are microorganisms that can obtain energy for growth by oxidizing one-carbon compounds, such as methanol and methane, are situated between methanotrophs and methanogens. Methanogens can obtain energy for growth by converting a limited number of substrates to methane under anaerobic conditions. Three types of methanogenic pathways are known: CO2 to methane, methanol to methane, and acetate to methane. Methanogens use 2-mercaptoethanesulfonate (CoM; coenzyme M) as the terminal methyl carrier in methanogenesis and have four enzymes for CoM biosynthesis. Coenzyme B-Coenzyme M heterodisulfide reductase (Hdr), requiring for the final reaction steps of methanogenic pathway, is divided into two types: cytoplasmic HdrABC in most methanogens and membrane-bound HdrED in Methanosarcina species. In methanotrophs and methyltrophs methane is oxidized to form formaldehyde, which is at the diverging point for further oxidation to CO2 for energy source and assimilation for biosynthesis. There are three pathways that convert formaldehyde to C2 or C3 compounds: serine pathway, ribulose monophosphate pathway, and xylulose monophosphate pathway. The first two pathways are found in prokaryotes and the third is found in yeast. As a special case of methylotrophs, various amines can be used as carbon sources in trimethylamine metabolism.

Modules complete in this genome:
  Serine biosynthesis, glycerate-3P => serine (M00020)

Related pathways:
  Glycolysis / Gluconeogenesis; Pentose phosphate pathway; Glycine, serine and threonine metabolism; Lysine biosynthesis; Glyoxylate and dicarboxylate metabolism; Other carbon fixation pathways; Riboflavin metabolism; Folate biosynthesis; Nitrogen metabolism; Sulfur metabolism
